Organism: Faecalibacter rhinopitheci. Proteins placed by automatic annotation (unreviewed entries).

Sub-pathway: glycine from L-threonine
Step 2 of 2: glycine C-acetyltransferase (EC 2.3.1.29). Genes: kbl (IM532_06705, A0A8J7FWY8)
  glycine + acetyl-CoA = (2S)-2-amino-3-oxobutanoate + CoA [RHEA:20736]

Pathway: L-threonine degradation via oxydo-reductase pathway (amino-acid degradation) in Faecalibacter rhinopitheci.
